Clusters of the STRING functional association network
Organism: Ooceraea biroi

Mixed, incl. START domain, and CP2 transcription factor: X777_00062 (Disco-interacting protein 2-like protein B-A); DMN91_005464 (Protein kinase DC2); X777_13244 (Calmodulin-binding transcription activator); DMN91_004761 (Serine/threonine-protein kinase SBK1); X777_13624 (Serine/threonine-protein kinase); X777_11438 (Calcium-dependent secretion activator); DMN91_005280 (StAR-related lipid transfer protein 7, mitochondrial); DMN91_006107 (Myosin light chain kinase, smooth muscle); X777_11185 (Casein kinase I isoform gamma-3); X777_10036 (Myelin gene regulatory factor); X777_05567 (Uncharacterized protein); X777_04780 (Uncharacterized protein); X777_03592 (StAR-related lipid transfer protein); DMN91_006922 (Collagen type IV alpha-3-binding protein); X777_02465 (Uncharacterized protein); X777_02221 (Serine/threonine-protein kinase 17B); X777_00766 (StAR-related lipid transfer protein); X777_01581 (Uncharacterized protein); X777_01528 (Fibroblast growth factor receptor); DMN91_007758 (Uncharacterized protein); X777_15792 (Uncharacterized protein); X777_00279 (Cyclin-dependent kinase-like protein); DMN91_001389 (Cyclin-dependent kinase-like protein); X777_13395 (Disco-interacting protein); DMN91_009959 (Serine/threonine-protein kinase ICK); X777_13981 (Protein kinase C); X777_08442 (PCTP-like protein); DMN91_004339 (Intersectin-1); X777_14645 (Upstream-binding protein); X777_07337 (Protein grainyhead); X777_03437 (Synaptogyrin-2); X777_07333 (Uncharacterized protein)
Mixed, incl. START domain, and CP2 transcription factor: X777_00062 (Disco-interacting protein 2-like protein B-A); X777_11438 (Calcium-dependent secretion activator); DMN91_005280 (StAR-related lipid transfer protein 7, mitochondrial); X777_11185 (Casein kinase I isoform gamma-3); X777_10036 (Myelin gene regulatory factor); X777_04780 (Uncharacterized protein); X777_03592 (StAR-related lipid transfer protein); DMN91_006922 (Collagen type IV alpha-3-binding protein); X777_02465 (Uncharacterized protein); X777_00766 (StAR-related lipid transfer protein); X777_01581 (Uncharacterized protein); DMN91_007758 (Uncharacterized protein); X777_15792 (Uncharacterized protein); X777_13395 (Disco-interacting protein); DMN91_009959 (Serine/threonine-protein kinase ICK); X777_08442 (PCTP-like protein); DMN91_004339 (Intersectin-1); X777_14645 (Upstream-binding protein); X777_07337 (Protein grainyhead); X777_03437 (Synaptogyrin-2); X777_07333 (Uncharacterized protein)
Mixed, incl. CP2 transcription factor, and acetate-CoA ligase activity: X777_00062 (Disco-interacting protein 2-like protein B-A); X777_11438 (Calcium-dependent secretion activator); X777_10036 (Myelin gene regulatory factor); X777_04780 (Uncharacterized protein); X777_02465 (Uncharacterized protein); X777_01581 (Uncharacterized protein); DMN91_007758 (Uncharacterized protein); X777_15792 (Uncharacterized protein); X777_13395 (Disco-interacting protein); DMN91_009959 (Serine/threonine-protein kinase ICK); DMN91_004339 (Intersectin-1); X777_14645 (Upstream-binding protein); X777_07337 (Protein grainyhead); X777_03437 (Synaptogyrin-2); X777_07333 (Uncharacterized protein)
Mixed, incl. acetate-CoA ligase activity, and Regulation of homotypic cell-cell adhesion: X777_04780 (Uncharacterized protein); X777_01581 (Uncharacterized protein); X777_13395 (Disco-interacting protein); DMN91_004339 (Intersectin-1); X777_07333 (Uncharacterized protein)
Mixed, incl. Domain of Unknown Function (DUF1041), and Regulation of long-term neuronal synaptic plasticity: X777_11438 (Calcium-dependent secretion activator); X777_10036 (Myelin gene regulatory factor); X777_02465 (Uncharacterized protein); DMN91_009959 (Serine/threonine-protein kinase ICK); X777_03437 (Synaptogyrin-2)
START domain: DMN91_005280 (StAR-related lipid transfer protein 7, mitochondrial); X777_11185 (Casein kinase I isoform gamma-3); X777_03592 (StAR-related lipid transfer protein); DMN91_006922 (Collagen type IV alpha-3-binding protein); X777_00766 (StAR-related lipid transfer protein); X777_08442 (PCTP-like protein)
Mixed, incl. Myosin light chain kinase activity, and Protein kinase C, delta/epsilon/eta/theta types: DMN91_005464 (Protein kinase DC2); X777_13244 (Calmodulin-binding transcription activator); DMN91_004761 (Serine/threonine-protein kinase SBK1); X777_13624 (Serine/threonine-protein kinase); DMN91_006107 (Myosin light chain kinase, smooth muscle); X777_02221 (Serine/threonine-protein kinase 17B); X777_01528 (Fibroblast growth factor receptor); X777_00279 (Cyclin-dependent kinase-like protein); DMN91_001389 (Cyclin-dependent kinase-like protein); X777_13981 (Protein kinase C)
Mixed, incl. Myosin light chain kinase activity, and Protein kinase C, delta/epsilon/eta/theta types: DMN91_006107 (Myosin light chain kinase, smooth muscle); X777_02221 (Serine/threonine-protein kinase 17B); X777_01528 (Fibroblast growth factor receptor); DMN91_001389 (Cyclin-dependent kinase-like protein); X777_13981 (Protein kinase C)
Mixed, incl. Filopodium tip, and 4F5 protein related disordered region: X777_11659 (Armadillo repeat-containing protein 6-like protein); X777_06857 (4F5 domain-containing protein); X777_04479 (Putative tRNA pseudouridine synthase Pus10); DMN91_008041 (Uncharacterized protein); DMN91_009997 (Armadillo repeat-containing protein)
Mixed, incl. THAP domain, and snRNP binding: DMN91_005321 (SGT1-like protein ecdysoneless); X777_11246 (THAP-type domain-containing protein); X777_11104 (THAP-type domain-containing protein); X777_07704 (THAP-type domain-containing protein); X777_06667 (Uncharacterized protein); DMN91_006877 (Uncharacterized protein); X777_04292 (THAP-type domain-containing protein); X777_04034 (THAP-type domain-containing protein); X777_15808 (N-acylneuraminate-9-phosphatase); X777_15809 (Neurochondrin-like protein); X777_15690 (Zinc finger HIT domain-containing protein); DMN91_011157 (Protein TSSC4); X777_14576 (THAP-type domain-containing protein); X777_14593 (Uncharacterized protein)
Mixed, incl. snRNP binding, and HAD hydrolase, subfamily IA: DMN91_005321 (SGT1-like protein ecdysoneless); X777_15808 (N-acylneuraminate-9-phosphatase); X777_15809 (Neurochondrin-like protein); X777_15690 (Zinc finger HIT domain-containing protein); DMN91_011157 (Protein TSSC4); X777_14593 (Uncharacterized protein)
Mixed, incl. Zinc finger, RING-CH-type, and Peptidyl-prolyl cis-trans isomerase domain superfamily: X777_00206 (Ryanodine receptor 44F); DMN91_004891 (Putative OPA3-like protein); DMN91_001452 (BTB/POZ domain-containing adapter for CUL3-mediated RhoA degradation p); DMN91_003081 (Odorant receptor); DMN91_011873 (Uncharacterized protein); X777_16599 (Peptidylprolyl isomerase); DMN91_011481 (Ninjurin-1); X777_10299 (Ninjurin-1); DMN91_006862 (Ninjurin-1); X777_09115 (Ryanodine receptor 44F); X777_08527 (Uncharacterized protein); X777_06391 (Uncharacterized protein); DMN91_001063 (Solute carrier family 25 member); X777_03635 (Myosuppressin); DMN91_000521 (E3 ubiquitin-protein ligase MARCH2); X777_02920 (Uncharacterized protein); X777_02361 (E3 ubiquitin-protein ligase MARCH2); X777_01429 (E3 ubiquitin-protein ligase MARCH3); DMN91_011708 (GTPase-activating protein CdGAPr); X777_01268 (Zinc finger CCCH-type with G patch domain-containing protein); X777_14829 (Corticotropin-releasing factor-binding protein); DMN91_004961 (E3 ubiquitin-protein ligase MARCH6); DMN91_007551 (Putative OPA3-like protein); X777_14011 (Peptidylprolyl isomerase); DMN91_011263 (Aa_trans domain-containing protein); DMN91_003842 (Uncharacterized protein); X777_14010 (Uncharacterized protein); DMN91_007845 (ATPase family AAA domain-containing protein); X777_00609 (E3 ubiquitin-protein ligase MARCH3); X777_00629 (C2-set_2 domain-containing protein); DMN91_004014 (Neuferricin); X777_10227 (FK506-binding protein); X777_04583 (Protein turtle)
Mixed, incl. Zinc finger, RING-CH-type, and Ninjurin: X777_00206 (Ryanodine receptor 44F); DMN91_001452 (BTB/POZ domain-containing adapter for CUL3-mediated RhoA degradation p); DMN91_003081 (Odorant receptor); DMN91_011873 (Uncharacterized protein); X777_16599 (Peptidylprolyl isomerase); DMN91_011481 (Ninjurin-1); X777_10299 (Ninjurin-1); DMN91_006862 (Ninjurin-1); X777_09115 (Ryanodine receptor 44F); X777_08527 (Uncharacterized protein); X777_06391 (Uncharacterized protein); DMN91_000521 (E3 ubiquitin-protein ligase MARCH2); X777_02361 (E3 ubiquitin-protein ligase MARCH2); X777_01429 (E3 ubiquitin-protein ligase MARCH3); X777_01268 (Zinc finger CCCH-type with G patch domain-containing protein); X777_14829 (Corticotropin-releasing factor-binding protein); DMN91_004961 (E3 ubiquitin-protein ligase MARCH6); X777_14011 (Peptidylprolyl isomerase); X777_14010 (Uncharacterized protein); X777_00609 (E3 ubiquitin-protein ligase MARCH3); X777_00629 (C2-set_2 domain-containing protein); X777_10227 (FK506-binding protein); X777_04583 (Protein turtle)
Mixed, incl. Zinc finger, RING-CH-type, and Ryanodine-sensitive calcium-release channel activity: X777_00206 (Ryanodine receptor 44F); DMN91_001452 (BTB/POZ domain-containing adapter for CUL3-mediated RhoA degradation p); DMN91_003081 (Odorant receptor); DMN91_011873 (Uncharacterized protein); X777_16599 (Peptidylprolyl isomerase); X777_09115 (Ryanodine receptor 44F); X777_08527 (Uncharacterized protein); X777_06391 (Uncharacterized protein); DMN91_000521 (E3 ubiquitin-protein ligase MARCH2); X777_02361 (E3 ubiquitin-protein ligase MARCH2); X777_01429 (E3 ubiquitin-protein ligase MARCH3); X777_01268 (Zinc finger CCCH-type with G patch domain-containing protein); DMN91_004961 (E3 ubiquitin-protein ligase MARCH6); X777_14010 (Uncharacterized protein); X777_00609 (E3 ubiquitin-protein ligase MARCH3); X777_00629 (C2-set_2 domain-containing protein); X777_10227 (FK506-binding protein)
Mixed, incl. Ryanodine-sensitive calcium-release channel activity, and CD80-like C2-set immunoglobulin domain: X777_00206 (Ryanodine receptor 44F); DMN91_003081 (Odorant receptor); X777_06391 (Uncharacterized protein); X777_14010 (Uncharacterized protein); X777_00629 (C2-set_2 domain-containing protein)
The RING-variant domain is a C4HC3 zinc-finger like motif found in a number of cellular and viral proteins. Some of these proteins have been shown both in vivo and in vitro to have ubiquitin E3 ligase activity., and FK506 binding: DMN91_000521 (E3 ubiquitin-protein ligase MARCH2); X777_02361 (E3 ubiquitin-protein ligase MARCH2); X777_01268 (Zinc finger CCCH-type with G patch domain-containing protein); DMN91_004961 (E3 ubiquitin-protein ligase MARCH6); X777_10227 (FK506-binding protein)
Ninjurin, and Regulation of endocrine process: DMN91_011481 (Ninjurin-1); DMN91_006862 (Ninjurin-1); X777_14829 (Corticotropin-releasing factor-binding protein); X777_14011 (Peptidylprolyl isomerase); X777_04583 (Protein turtle)
Mixed, incl. Retinal ganglion cell axon guidance, and Cytochrome b5-like Heme/Steroid binding domain: X777_02920 (Uncharacterized protein); DMN91_011708 (GTPase-activating protein CdGAPr); DMN91_011263 (Aa_trans domain-containing protein); DMN91_007845 (ATPase family AAA domain-containing protein); DMN91_004014 (Neuferricin)
Glycerolipid metabolism, and Synthesis of PA: X777_16244 (Protein retinal degeneration B); X777_01123 (Pancreatic triacylglycerol lipase); X777_15185 (Lipase member H); DMN91_006295 (1-acyl-sn-glycerol-3-phosphate acyltransferase); X777_12171 (Diacylglycerol kinase); X777_11947 (Patatin-like phospholipase domain-containing protein); X777_10941 (Uncharacterized protein); X777_11242 (Lipid phosphate phosphohydrolase); DMN91_010787 (Ancient ubiquitous protein); DMN91_003865 (Regulator of microtubule dynamics protein); DMN91_011890 (Acyl-CoA:lysophosphatidylglycerol acyltransferase); DMN91_007258 (O-acyltransferase); DMN91_001522 (Glycerol-3-phosphate acyltransferase 1, mitochondrial); X777_05144 (O-acyltransferase); DMN91_009291 (Putative phosphatidate phosphatase); X777_04996 (1-acyl-sn-glycerol-3-phosphate acyltransferase gamma); X777_04839 (Glycerol-3-phosphate acyltransferase); X777_05234 (Diacylglycerol kinase); X777_04838 (Uncharacterized protein); DMN91_001924 (Phosphatidate phosphatase PPAPDC1A); X777_03124 (CTD nuclear envelope phosphatase 1-like protein); DMN91_000963 (Lysocardiolipin acyltransferase); X777_02660 (Regulator of microtubule dynamics protein); X777_01367 (Phosphatidate phosphatase LPIN2); DMN91_006505 (Membrane-bound O-acyltransferase domain-containing protein); X777_15825 (Pancreatic triacylglycerol lipase); X777_14726 (Polyadenylate-binding protein-interacting protein 2B); X777_16049 (Protein ovo); X777_14375 (1-acyl-sn-glycerol-3-phosphate acyltransferase alpha); X777_15816 (Pancreatic triacylglycerol lipase); DMN91_007847 (Pancreatic lipase-related protein); X777_15099 (1-acylglycerophosphocholine O-acyltransferase); X777_13439 (Pancreatic triacylglycerol lipase); X777_15120 (Potassium voltage-gated channel subfamily H member); DMN91_000433 (Pancreatic lipase-related protein); X777_15091 (Diacylglycerol kinase); X777_07803 (Uncharacterized protein); DMN91_003662 (Lysophospholipid acyltransferase); X777_08477 (Diacylglycerol kinase); DMN91_003557 (Uncharacterized protein); X777_08373 (Pancreatic triacylglycerol lipase); X777_09332 (CTD small phosphatase-like protein); X777_07446 (Glycerol-3-phosphate dehydrogenase [NAD(+)]); DMN91_007032 (Glycerol-3-phosphate dehydrogenase [NAD(+)]); DMN91_002992 (2-acylglycerol O-acyltransferase)
Glycerolipid metabolism, and Depolymerisation of the Nuclear Lamina: X777_16244 (Protein retinal degeneration B); X777_01123 (Pancreatic triacylglycerol lipase); X777_15185 (Lipase member H); X777_12171 (Diacylglycerol kinase); X777_11947 (Patatin-like phospholipase domain-containing protein); X777_11242 (Lipid phosphate phosphohydrolase); DMN91_007258 (O-acyltransferase); DMN91_009291 (Putative phosphatidate phosphatase); X777_05234 (Diacylglycerol kinase); DMN91_001924 (Phosphatidate phosphatase PPAPDC1A); X777_03124 (CTD nuclear envelope phosphatase 1-like protein); X777_01367 (Phosphatidate phosphatase LPIN2); X777_15825 (Pancreatic triacylglycerol lipase); X777_15816 (Pancreatic triacylglycerol lipase); DMN91_007847 (Pancreatic lipase-related protein); X777_13439 (Pancreatic triacylglycerol lipase); DMN91_000433 (Pancreatic lipase-related protein); X777_15091 (Diacylglycerol kinase); X777_07803 (Uncharacterized protein); X777_08477 (Diacylglycerol kinase); DMN91_003557 (Uncharacterized protein); X777_08373 (Pancreatic triacylglycerol lipase); X777_09332 (CTD small phosphatase-like protein); DMN91_002992 (2-acylglycerol O-acyltransferase)
Glycerolipid metabolism: X777_01123 (Pancreatic triacylglycerol lipase); X777_15185 (Lipase member H); X777_12171 (Diacylglycerol kinase); X777_11947 (Patatin-like phospholipase domain-containing protein); X777_11242 (Lipid phosphate phosphohydrolase); DMN91_007258 (O-acyltransferase); DMN91_009291 (Putative phosphatidate phosphatase); X777_05234 (Diacylglycerol kinase); DMN91_001924 (Phosphatidate phosphatase PPAPDC1A); X777_15825 (Pancreatic triacylglycerol lipase); X777_15816 (Pancreatic triacylglycerol lipase); DMN91_007847 (Pancreatic lipase-related protein); X777_13439 (Pancreatic triacylglycerol lipase); DMN91_000433 (Pancreatic lipase-related protein); X777_15091 (Diacylglycerol kinase); X777_08477 (Diacylglycerol kinase); X777_08373 (Pancreatic triacylglycerol lipase); DMN91_002992 (2-acylglycerol O-acyltransferase)
Acyl chain remodeling of DAG and TAG, and Phosphatidate (PA) phosphatase-related: X777_01123 (Pancreatic triacylglycerol lipase); X777_11947 (Patatin-like phospholipase domain-containing protein); X777_11242 (Lipid phosphate phosphohydrolase); DMN91_007258 (O-acyltransferase); DMN91_009291 (Putative phosphatidate phosphatase); DMN91_001924 (Phosphatidate phosphatase PPAPDC1A); DMN91_007847 (Pancreatic lipase-related protein); DMN91_000433 (Pancreatic lipase-related protein); X777_08373 (Pancreatic triacylglycerol lipase); DMN91_002992 (2-acylglycerol O-acyltransferase)
Phosphatidate (PA) phosphatase-related, and Acyl chain remodeling of DAG and TAG: X777_11242 (Lipid phosphate phosphohydrolase); DMN91_007258 (O-acyltransferase); DMN91_009291 (Putative phosphatidate phosphatase); DMN91_001924 (Phosphatidate phosphatase PPAPDC1A); DMN91_002992 (2-acylglycerol O-acyltransferase)
Depolymerisation of the Nuclear Lamina: X777_16244 (Protein retinal degeneration B); X777_03124 (CTD nuclear envelope phosphatase 1-like protein); X777_01367 (Phosphatidate phosphatase LPIN2); X777_07803 (Uncharacterized protein); DMN91_003557 (Uncharacterized protein); X777_09332 (CTD small phosphatase-like protein)
Phosphate acyltransferases, and Synthesis of PA: DMN91_006295 (1-acyl-sn-glycerol-3-phosphate acyltransferase); X777_10941 (Uncharacterized protein); DMN91_010787 (Ancient ubiquitous protein); DMN91_003865 (Regulator of microtubule dynamics protein); DMN91_011890 (Acyl-CoA:lysophosphatidylglycerol acyltransferase); DMN91_001522 (Glycerol-3-phosphate acyltransferase 1, mitochondrial); X777_04996 (1-acyl-sn-glycerol-3-phosphate acyltransferase gamma); X777_04839 (Glycerol-3-phosphate acyltransferase); X777_04838 (Uncharacterized protein); DMN91_000963 (Lysocardiolipin acyltransferase); X777_02660 (Regulator of microtubule dynamics protein); DMN91_006505 (Membrane-bound O-acyltransferase domain-containing protein); X777_14726 (Polyadenylate-binding protein-interacting protein 2B); X777_16049 (Protein ovo); X777_14375 (1-acyl-sn-glycerol-3-phosphate acyltransferase alpha); X777_15099 (1-acylglycerophosphocholine O-acyltransferase); X777_15120 (Potassium voltage-gated channel subfamily H member); X777_07446 (Glycerol-3-phosphate dehydrogenase [NAD(+)]); DMN91_007032 (Glycerol-3-phosphate dehydrogenase [NAD(+)])
Phosphate acyltransferases, and glycerol-3-phosphate catabolic process: DMN91_006295 (1-acyl-sn-glycerol-3-phosphate acyltransferase); DMN91_010787 (Ancient ubiquitous protein); DMN91_011890 (Acyl-CoA:lysophosphatidylglycerol acyltransferase); DMN91_001522 (Glycerol-3-phosphate acyltransferase 1, mitochondrial); X777_04996 (1-acyl-sn-glycerol-3-phosphate acyltransferase gamma); X777_04839 (Glycerol-3-phosphate acyltransferase); X777_04838 (Uncharacterized protein); DMN91_000963 (Lysocardiolipin acyltransferase); DMN91_006505 (Membrane-bound O-acyltransferase domain-containing protein); X777_14375 (1-acyl-sn-glycerol-3-phosphate acyltransferase alpha); X777_15099 (1-acylglycerophosphocholine O-acyltransferase); X777_07446 (Glycerol-3-phosphate dehydrogenase [NAD(+)]); DMN91_007032 (Glycerol-3-phosphate dehydrogenase [NAD(+)])
1-acylglycerol-3-phosphate O-acyltransferase activity, and glycerol-3-phosphate O-acyltransferase activity: DMN91_006295 (1-acyl-sn-glycerol-3-phosphate acyltransferase); DMN91_001522 (Glycerol-3-phosphate acyltransferase 1, mitochondrial); X777_04996 (1-acyl-sn-glycerol-3-phosphate acyltransferase gamma); X777_04838 (Uncharacterized protein); DMN91_006505 (Membrane-bound O-acyltransferase domain-containing protein); X777_14375 (1-acyl-sn-glycerol-3-phosphate acyltransferase alpha)
Mixed, incl. Cytidylyltransferase activity, and TP53 Regulates Transcription of Genes Involved in Cytochrome C Release: X777_00093 (Ethanolaminephosphotransferase); X777_16349 (Protein-tyrosine phosphatase mitochondrial 1-like protein); DMN91_001417 (CDP-diacylglycerol--inositol 3-phosphatidyltransferase); X777_10802 (Ethanolamine kinase); DMN91_003525 (Protein preli-like protein); X777_09058 (TP53-regulated inhibitor of apoptosis); X777_09057 (TP53-regulated inhibitor of apoptosis); X777_07178 (Alanine--glyoxylate aminotransferase 2-like protein); DMN91_007260 (Protein slowmo); DMN91_006347 (Phosphatidate cytidylyltransferase, mitochondrial); X777_05134 (Putative cardiolipin synthase); X777_04349 (Protein preli-like protein); DMN91_010043 (Phosphatidate cytidylyltransferase); X777_14717 (Choline/ethanolaminephosphotransferase); X777_14904 (LIM domain-binding protein); X777_15689 (Choline/ethanolamine kinase); X777_16782 (Tafazzin family protein); DMN91_000377 (Choline-phosphate cytidylyltransferase B); X777_00617 (Ethanolamine-phosphate cytidylyltransferase); X777_07443 (CDP-diacylglycerol--glycerol-3-phosphate 3-phosphatidyltransferase)
Cardiolipin biosynthetic process, and TP53 Regulates Transcription of Genes Involved in Cytochrome C Release: X777_16349 (Protein-tyrosine phosphatase mitochondrial 1-like protein); DMN91_001417 (CDP-diacylglycerol--inositol 3-phosphatidyltransferase); DMN91_003525 (Protein preli-like protein); X777_09058 (TP53-regulated inhibitor of apoptosis); X777_09057 (TP53-regulated inhibitor of apoptosis); DMN91_007260 (Protein slowmo); DMN91_006347 (Phosphatidate cytidylyltransferase, mitochondrial); X777_05134 (Putative cardiolipin synthase); X777_04349 (Protein preli-like protein); DMN91_010043 (Phosphatidate cytidylyltransferase); X777_14904 (LIM domain-binding protein); X777_16782 (Tafazzin family protein); X777_07443 (CDP-diacylglycerol--glycerol-3-phosphate 3-phosphatidyltransferase)
Phospholipid metabolism: DMN91_001417 (CDP-diacylglycerol--inositol 3-phosphatidyltransferase); DMN91_006347 (Phosphatidate cytidylyltransferase, mitochondrial); X777_05134 (Putative cardiolipin synthase); DMN91_010043 (Phosphatidate cytidylyltransferase); X777_07443 (CDP-diacylglycerol--glycerol-3-phosphate 3-phosphatidyltransferase)
TP53 Regulates Transcription of Genes Involved in Cytochrome C Release: DMN91_003525 (Protein preli-like protein); X777_09058 (TP53-regulated inhibitor of apoptosis); X777_09057 (TP53-regulated inhibitor of apoptosis); DMN91_007260 (Protein slowmo); X777_04349 (Protein preli-like protein)
CDP-choline pathway, and Synthesis of PE: X777_00093 (Ethanolaminephosphotransferase); X777_10802 (Ethanolamine kinase); X777_07178 (Alanine--glyoxylate aminotransferase 2-like protein); X777_14717 (Choline/ethanolaminephosphotransferase); X777_15689 (Choline/ethanolamine kinase); DMN91_000377 (Choline-phosphate cytidylyltransferase B); X777_00617 (Ethanolamine-phosphate cytidylyltransferase)
Ether lipid metabolism, and Hydrolysis of LPC: DMN91_012223 (TMEM189_B_dmain domain-containing protein); DMN91_002012 (Group XV phospholipase A2); DMN91_008979 (Lysophospholipid acyltransferase); DMN91_000135 (Group XIIA secretory phospholipase A2); X777_11014 (Phospholipase A(2)); X777_09838 (Ethanolaminephosphotransferase); X777_07103 (Phospholipase); X777_07694 (Putative glycerophosphocholine phosphodiesterase GPCPD1); X777_07670 (Acyl-protein thioesterase); X777_05783 (Glucose dehydrogenase [acceptor]); X777_06103 (Uncharacterized protein); X777_05053 (Phosphatidylserine synthase); X777_03038 (Phospholipase A2); DMN91_000637 (Neither inactivation nor afterpotential protein G); DMN91_001295 (Glycerophosphodiester phosphodiesterase domain-containing protein); X777_03699 (Group 3 secretory phospholipase A2); X777_01939 (Phospholipase D3); X777_01398 (Neuropathy target esterase sws); X777_01203 (Phospholipase A2); DMN91_008442 (Phosphatidylserine decarboxylase proenzyme, mitochondrial); X777_00282 (Group 3 secretory phospholipase A2); X777_07765 (Phospholipase B1, membrane-associated); X777_09344 (Phospholipase A2 isozymes PA3A/PA3B/PA5); DMN91_007504 (Phospholipase A2)
Ether lipid metabolism, and Zymogen: DMN91_012223 (TMEM189_B_dmain domain-containing protein); DMN91_008979 (Lysophospholipid acyltransferase); DMN91_000135 (Group XIIA secretory phospholipase A2); X777_11014 (Phospholipase A(2)); X777_09838 (Ethanolaminephosphotransferase); X777_07103 (Phospholipase); X777_05783 (Glucose dehydrogenase [acceptor]); X777_06103 (Uncharacterized protein); X777_05053 (Phosphatidylserine synthase); X777_03038 (Phospholipase A2); DMN91_000637 (Neither inactivation nor afterpotential protein G); DMN91_001295 (Glycerophosphodiester phosphodiesterase domain-containing protein); X777_03699 (Group 3 secretory phospholipase A2); X777_01939 (Phospholipase D3); X777_01203 (Phospholipase A2); DMN91_008442 (Phosphatidylserine decarboxylase proenzyme, mitochondrial); X777_00282 (Group 3 secretory phospholipase A2); X777_09344 (Phospholipase A2 isozymes PA3A/PA3B/PA5); DMN91_007504 (Phospholipase A2)
